L-valine biosynthesis in Salipiger bermudensis HTCC2601

Class: Amino-acid biosynthesis. Proteins placed by automatic annotation (unreviewed entries).

Sub-pathway: L-valine from pyruvate
Step 1 of 4: acetolactate synthase (EC 2.2.1.6). Genes: R2601_21612 (Q0FNZ2), R2601_21602 (Q0FNZ4)
  2 pyruvate + H(+) = (2S)-2-acetolactate + CO2 [RHEA:25249]
Step 2 of 4: ketol-acid reductoisomerase (NADP(+)) (EC 1.1.1.86); ketol-acid reductoisomerase [NAD(P)(+)] (EC 1.1.1.383). Genes: ilvC (R2601_19377, Q0FJ13)
  (2R)-2,3-dihydroxy-3-methylbutanoate + NADP(+) = (2S)-2-acetolactate + NADPH + H(+) [RHEA:22068]
  (2R,3R)-2,3-dihydroxy-3-methylpentanoate + NADP(+) = (S)-2-ethyl-2-hydroxy-3-oxobutanoate + NADPH + H(+) [RHEA:13493]
Step 3 of 4: dihydroxy-acid dehydratase (EC 4.2.1.9). Genes: ilvD (R2601_12560, Q0FK18)
  (2R)-2,3-dihydroxy-3-methylbutanoate = 3-methyl-2-oxobutanoate + H2O [RHEA:24809]
  (2R,3R)-2,3-dihydroxy-3-methylpentanoate = (S)-3-methyl-2-oxopentanoate + H2O [RHEA:27694]
Step 4 of 4: branched-chain-amino-acid transaminase (EC 2.6.1.42). Genes: ilvE (R2601_10939, Q0FL14)
  L-isoleucine + 2-oxoglutarate = (S)-3-methyl-2-oxopentanoate + L-glutamate [RHEA:24801]
  L-leucine + 2-oxoglutarate = 4-methyl-2-oxopentanoate + L-glutamate [RHEA:18321]
  L-valine + 2-oxoglutarate = 3-methyl-2-oxobutanoate + L-glutamate [RHEA:24813]
